AGORA2 Bacteroides uniformis ERR2230159, a genome-scale metabolic model of Bacteroides uniformis ERR2230159: subsystems with one or two reactions

Aminobenzoate degradation
1. 4-Nitrophenyl phosphate phosphohydrolase (4NTPPH2), EC 3.1.3.1, 3.1.3.2, 3.1.3.41
   4-nitrophenyl phosphate(2-) + H2O => H+ + phosphate + 4-Hydroxynitrobenzene, p-Nitrophenol  (cytosol)
   Genes: ERR2230159.contigs.RAST.CDS.1008 or ERR2230159.contigs.RAST.CDS.3319 or ERR2230159.contigs.RAST.CDS.3990

Phosphonate and phosphinate metabolism
1. 2 aminoethylphosphonate pyruvate transaminase (AEPPT), EC 2.6.1.37
   (2-Aminoethyl)phosphonate + Pyruvate => L-alanine + Phosphonoacetaldehyde  (cytosol)
   Genes: ERR2230159.contigs.RAST.CDS.3946

Glutathione metabolism
1. Alanyl Aminopeptidase (Cys-Gly) (AMPTASECG), EC 3.4.11.1, 3.4.11.2, 3.4.11.23, 3.4.13.-, 3.4.13.18
   L-cysteinylglycine + H2O => L-cysteine + Glycine  (cytosol)
   Genes: (ERR2230159.contigs.RAST.CDS.388 or ERR2230159.contigs.RAST.CDS.2708) or (ERR2230159.contigs.RAST.CDS.1462 or ERR2230159.contigs.RAST.CDS.589) or ERR2230159.contigs.RAST.CDS.4168
2. Gamma-glutamyltransferase (GGTA), EC 2.3.2.2
   L-cysteinylglycine + L-glutamate => Reduced glutathione + H2O  (cytosol)

Beta-alanine metabolism
1. Aspartate 1-Decarboxylase (ASP1DC), EC 4.1.1.11, 4.1.1.15
   L-aspartate + H+ => beta-alanine + CO2  (cytosol)
   Genes: ERR2230159.contigs.RAST.CDS.1219

Butanoate metabolism
1. Butyrate kinase, reversible (BUTKr), EC 2.7.2.7
   ATP + Butyrate <=> ADP + Butanoyl phosphate  (cytosol)
   Genes: ERR2230159.contigs.RAST.CDS.3169
2. Phosphate butyryltransferase (EC 2.3.1.19) (PBUTT)
   Butanoyl-CoA + phosphate <=> Butanoyl phosphate + CoA  (cytosol)
   Genes: ERR2230159.contigs.RAST.CDS.3168

Benzoate degradation
1. 4-carboxymuconolactone decarboxylase (CMLDC), EC 4.1.1.44
   2-Carboxy-2,5-dihydro-5-oxofuran-2-acetate + H+ => 5-Oxo-4,5-dihydrofuran-2-acetate + CO2  (cytosol)
   Genes: ERR2230159.contigs.RAST.CDS.2737

Nucleotide sugar metabolism
1. Glucose-1-Phosphate Thymidylyltransferase (G1PTT), EC 2.7.7.24
   dTTP + D-Glucose 1-phosphate + H+ => dTDP-glucose(2-) + Diphosphate  (cytosol)
   Genes: ERR2230159.contigs.RAST.CDS.4163
2. DTDPglucose 4, 6-Dehydratase (TDPGDH), EC 4.2.1.46
   dTDP-glucose(2-) => dTDP-4-dehydro-6-deoxy-alpha-D-glucose(2-) + H2O  (cytosol)
   Genes: ERR2230159.contigs.RAST.CDS.4162

tRNA Charging
1. Glutamyl-tRNA synthetase (GLUTRS), EC 6.1.1.17
   ATP + L-glutamate + tRNA (Glu) => AMP + L-Glutamyl-tRNA(Glu) + Diphosphate  (cytosol)
   Genes: ERR2230159.contigs.RAST.CDS.346

Tetrahydrobiopterin metabolism
1. GTP Cyclohydrolase I (GTPCI), EC 3.5.4.16
   GTP + H2O => 7,8-dihydroneopterin 3-triphosphate(4-) + Formate + H+  (cytosol)
   Genes: ERR2230159.contigs.RAST.CDS.742

Miscellaneous
1. Carboxylic Acid Dissociation (H2CO3D), EC 4.2.1.1
   CO2 + H2O <=> H+ + Bicarbonate  (cytosol)
   Genes: ERR2230159.contigs.RAST.CDS.817

Squalene and cholesterol synthesis
1. Isopentenyl-Diphosphate D-Isomerase (IPDDI), EC 5.3.3.2
   Isopentenyl diphosphate <=> Dimethylallyl diphosphate  (cytosol)
   Genes: ERR2230159.contigs.RAST.CDS.1025 or ERR2230159.contigs.RAST.CDS.476

Glyoxylate and dicarboxylate metabolism
1. lacaldehyde reductase (S-propane-1,2-diol forming) (LCARS), EC 1.1.1.77
   H+ + (S)-lactaldehyde + NADH <=> (S)-propane-1,2-diol + NAD+  (cytosol)
   Genes: ERR2230159.contigs.RAST.CDS.3365
2. Phosphoglycolate Phosphatase (PGLYCP), EC 3.1.3.18
   2-phosphonatoglycolate(3-) + H2O => glycolate + phosphate  (cytosol)
   Genes: ERR2230159.contigs.RAST.CDS.479 or ERR2230159.contigs.RAST.CDS.1209

Aminophosphonate metabolism
1. phosphonoacetaldehyde hydrolase (PACTH), EC 3.11.1.1
   H2O + Phosphonoacetaldehyde => Acetaldehyde + phosphate  (cytosol)
   Genes: ERR2230159.contigs.RAST.CDS.3947

Oxidative phosphorylation
1. Inorganic Diphosphatase (PPA), EC 3.6.1.1
   H2O + Diphosphate => H+ + 2 phosphate  (cytosol)
2. Inorganic Triphosphatase (PPA2), EC 3.6.1.25
   H2O + triphosphate(5-) => H+ + phosphate + Diphosphate  (cytosol)

Others
1. NADPH protein-disulfide oxidoreductase (PRODTHLOX)
   NADP+ + Protein dithiol <=> H+ + NADPH + Protein disulfide  (cytosol)
   Genes: ERR2230159.contigs.RAST.CDS.3903
2. Peptide-methionine thioredoxin-disulfide S-oxidoreductase (TRDOXOX)
   H2O + Peptide-L-methionine + Oxidized thioredoxin <=> Peptide-L-methionine (R)-S-oxide + Reduced thioredoxin  (cytosol)
   Genes: ERR2230159.contigs.RAST.CDS.4248

Sulfur metabolism
1. Sulfate adenyltransferase (SADT2), EC 2.7.7.4
   ATP + GTP + H2O + sulfate => 5-adenylyl sulfate(2-) + GDP + phosphate + Diphosphate  (cytosol)
   Genes: ERR2230159.contigs.RAST.CDS.1685 and ERR2230159.contigs.RAST.CDS.1687
2. Thioredoxin reductase (EC 1.8.1.9) (TRDRr)
   H+ + NADPH + Oxidized thioredoxin <=> NADP+ + Reduced thioredoxin  (cytosol)
   Genes: ERR2230159.contigs.RAST.CDS.4019

ROS detoxification
1. Superoxide Dismutase (SPODM), EC 1.15.1.1
   2 H+ + 2 superoxide => Hydrogen peroxide + O2  (cytosol)
   Genes: ERR2230159.contigs.RAST.CDS.2724
2. hydrogen peroxide reductase (thioredoxin) (THIORDXi), EC 1.11.1.7
   Hydrogen peroxide + Reduced thioredoxin => 2 H2O + Oxidized thioredoxin  (cytosol)
   Genes: ERR2230159.contigs.RAST.CDS.1927 or ERR2230159.contigs.RAST.CDS.3739 or ERR2230159.contigs.RAST.CDS.1385 or ERR2230159.contigs.RAST.CDS.1795